Two-component system - Peptoniphilus sp. ING2-D1G
KEGG pathway ped02020
Organism: Peptoniphilus sp. ING2-D1G (Prokaryotes > Bacteria > other Bacillota > Peptoniphilus)
Genes are placed on KEGG's reference pathway by orthology. The organism may not use every step.
Class: Environmental Information Processing > Signal transduction

Two-component signal transduction systems enable bacteria to sense, respond, and adapt to changes in their environment or in their intracellular state. Each two-component system consists of a sensor protein-histidine kinase (HK) and a response regulator (RR). In the prototypical two-component pathway, the sensor HK phosphorylates its own conserved His residue in response to a signal(s) in the environment. Subsequently, the phosphoryl group of HK is transferred onto a specific Asp residue on the RR. The activated RR can then effect changes in cellular physiology, often by regulating gene expression. Two-component pathways thus often enable cells to sense and respond to stimuli by inducing changes in transcription.

Interactions and regulation (reference wiring, genes placed by orthology):
  Orthophosphate is linked to ING2D1G_1082 [phoR] (relation type not given).
  ING2D1G_1082 [phoR] activates phoB by phosphorylation.
  phoB induces expression of ING2D1G_1560 [ALP].
  ING2D1G_1453 [vicK] activates walR by phosphorylation.
  Bacitracin is linked to the complex of ING2D1G_0088 [braE] + bceA (relation type not given).
  ING2D1G_1562 [rpoN] induces expression of ING2D1G_0957 [pilA].
  ING2D1G_0088 [braE] activates ING2D1G_0086 [braS].
  ING2D1G_0086 [braS] activates graR by phosphorylation.
  graR induces expression of bceA and ING2D1G_0088 [braE].

Genes:
  ING2D1G_1082: phosphate regulon sensor kinase PhoR [K07636; EC 2.7.13.3]
  phoB (ING2D1G_1083): phosphate regulon response regulator [K07658]
  ING2D1G_1560: alkaline phosphatase [K01077; EC 3.1.3.1]
  ING2D1G_1088: ABC-type phosphate transport system periplasmic component-like protein [K02040]
  ING2D1G_1273: hypothetical protein [K07793]
  ING2D1G_1274: Hypothetical protein [K07794]
  ING2D1G_1275: Hypothetical protein [K07795]
  ING2D1G_1453: sensory transduction histidine kinase [K07652; EC 2.7.13.3]
  walR (ING2D1G_1454): Transcriptional regulatory protein WalR [K07668]
  dnaA (ING2D1G_0001): Chromosomal replication initiator protein DnaA [K02313]
  ING2D1G_0088: putative membrane protein [K19084]
  bceA (ING2D1G_0087): ABC transporter ATP-binding protein [K19083]
  ING2D1G_0086: Histidine kinase [K19081; EC 2.7.13.3]
  graR (ING2D1G_0085): Response regulator protein GraR [K19082]
  ING2D1G_1038: putative citrate lyase subunit gamma [K01646]
  citE (ING2D1G_1037): Citrate lyase subunit beta [K01644; EC 4.1.3.34]
  citF (ING2D1G_1036): Citrate lyase alpha chain [K01643; EC 2.8.3.10]
  ytsJ (ING2D1G_0325): Malic enzyme, NAD binding domain protein [K00027; EC 1.1.1.38]
  glnN (ING2D1G_0508): glutamine synthetase [K01915; EC 6.3.1.2]
  thlA (ING2D1G_1410): Acetyl-CoA acetyltransferase [K00626; EC 2.3.1.9]
  ING2D1G_1562: RNA polymerase sigma-54 factor [K03092]
  ING2D1G_0957: putative type IV pilin [K02650]
  ING2D1G_0014: TRAP-T family tripartite ATP-independent periplasmic transporter [K11688]
  ING2D1G_1208: PBP2_TRAP_Siap_TeaA_like [K11688]
  ING2D1G_1546: PBP2_TRAP_DctP10 [K11688]
  ING2D1G_1568: TRAP transporter [K11688]
  ING2D1G_0015: TRAP-T family tripartite ATP-independent periplasmic transporter, membrane protein [K11689]
  ING2D1G_1207: Hypothetical protein [K11689]
  ING2D1G_1545: Hypothetical protein [K11689]
  ING2D1G_1567: TRAP transporters [K11689]
  ING2D1G_0016: TRAP-T family tripartite ATP-independent periplasmic transporter, membrane protein [K11690]
  ING2D1G_1040: C4-dicarboxylate transport system permease large protein [K11690]
  ING2D1G_1206: C4-dicarboxylate transporter permease large protein [K11690]
  ING2D1G_1544: TRAP-type C4-dicarboxylate transport system [K11690]
  ING2D1G_1566: TRAP transporters [K11690]
  glsA (ING2D1G_1128): Glutaminase [K01425; EC 3.5.1.2]
  ING2D1G_1411: putative UDP-N-acetylglucosamine 2-epimerase [K01791; EC 5.1.3.14]

Compounds on the reference map, across all species:
Oxygen; Orthophosphate; L-Glutamate; D-Glucose; Manganese; Oxaloacetate; Zinc cation; Succinate; L-Aspartate; L-Glutamine; Copper; Nitrite; D-Glucose 6-phosphate; Fumarate; (S)-Malate; Citrate; Acetoacetate; CO; Potassium cation; Nitrate; Hydrogen; Nickel; Magnesium cation; Ubiquinone; Nitric oxide; L-Noradrenaline; Nitrogen; L-Adrenaline; Menaquinone; L-Fucose; Trimethylamine N-oxide; Bacitracin; Tetrathionate; (3R)-3-Hydroxydodecanoyl-[acyl-carrier protein]; 2-Demethylmenaquinone; Fe-enterobactin; Vancomycin; Lead; Polymyxin B; N-(3-(S)-Hydroxybutyryl)homoserine lactone; 3-Hydroxy-palmitic acid methyl ester; Ramoplanin A2; Colistin sulfate; Fe3+; AI-2; 3',5'-Cyclic diGMP; CAI-1; 12-Methyltetradecanoic acid; cis-11-Methyl-2-dodecenoic acid; AIP-1; CSP; AIP-2; AIP-3; AIP-4; AgrD1 peptide

Related pathways:
  Oxidative phosphorylation; Peptidoglycan biosynthesis; Nitrogen metabolism; Flagellar assembly; Bacterial secretion system
